Hexose metabolism in Spirochaeta isovalerica

Class: Carbohydrate metabolism. Proteins placed by automatic annotation (unreviewed entries).

Member: aldose 1-epimerase (EC 5.1.3.3). Genes: HNR50_003322 (A0A841RH53)
  alpha-D-glucose = beta-D-glucose [RHEA:10264]
